Organism: Arthrobacter cupressi. Proteins placed by automatic annotation (unreviewed entries).

Member: tRNA-guanosine(34) preQ1 transglycosylase (EC 2.4.2.29). Genes: tgt (SAMN05216555_11390, A0A1G8V9E5)
  7-aminomethyl-7-carbaguanine + guanosine(34) in tRNA = 7-aminomethyl-7-carbaguanosine(34) in tRNA + guanine [RHEA:24104]

Pathway: tRNA-queuosine biosynthesis (trna modification) in Arthrobacter cupressi.
